Tyrosine metabolism - Fusobacterium hwasookii
KEGG pathway fhw00350
Organism: Fusobacterium hwasookii (Prokaryotes > Bacteria > Fusobacteriota > Fusobacterium)
Genes are placed on KEGG's reference pathway by orthology. The organism may not use every step.
Class: Metabolism > Amino acid metabolism

Reactions:
* L-Tyrosine <=> 3-(4-Hydroxyphenyl)pyruvate. L-Tyrosine + 2-Oxoglutarate <=> 3-(4-Hydroxyphenyl)pyruvate + L-Glutamate (R00734, EC 2.6.1.1, 2.6.1.57). Catalysed by aspartate aminotransferase: RN87_08730; aromatic-amino-acid transaminase: RN87_09730.
* L-Tyrosine <=> Phenol. L-Tyrosine + H2O <=> Phenol + Pyruvate + Ammonia (R00728, EC 4.1.99.2). Catalysed by tyrosine phenol-lyase: RN87_01430, RN87_05525.
